Solute transport > carrier-mediated transport > APC superfamily > APC family
Lupinus albus, MapMan bin assignment (PLAZA 5.0)

Identifier: 24.2.3.5
Parent bin: Solute transport > carrier-mediated transport > APC superfamily
Child terms with annotated genes: Solute transport > carrier-mediated transport > APC superfamily > APC family > amino acid transporter (LAT) (7); Solute transport > carrier-mediated transport > APC superfamily > APC family > cationic amino acid transporter (CAT) (16); Solute transport > carrier-mediated transport > APC superfamily > APC family > gamma-aminobutyric acid transporter (GABP) (3)

Solute transport > carrier-mediated transport > APC superfamily > APC family > amino acid transporter (LAT) (7):
Lalb_Chr08g0237731, Lalb_Chr04g0253031, Lalb_Chr05g0229411, Lalb_Chr16g0380721, Lalb_Chr13g0295001, Lalb_Chr17g0344301, Lalb_Chr16g0376271

Solute transport > carrier-mediated transport > APC superfamily > APC family > cationic amino acid transporter (CAT) (16):
- Lalb_Chr23g0276011
- Lalb_Chr12g0204251
- Lalb_Chr02g0146181
- Lalb_Chr21g0309101
- Lalb_Chr19g0126591
- Lalb_Chr12g0204231
- Lalb_Chr19g0133611
- Lalb_Chr06g0166311
- Lalb_Chr21g0317291
- Lalb_Chr06g0174131
- Lalb_Chr12g0204221
- Lalb_Chr09g0324151
- Lalb_Chr03g0031431
- Lalb_Chr22g0358761
- Lalb_Chr07g0185661
- Lalb_Chr22g0358741

Solute transport > carrier-mediated transport > APC superfamily > APC family > gamma-aminobutyric acid transporter (GABP) (3):
- Lalb_Chr21g0308691
- Lalb_Chr08g0238161
- Lalb_Chr06g0165811
